A KEGG organism pathway
Organism: Yarrowia lipolytica (Eukaryotes > Fungi > Ascomycetes > Dipodascomycetes)
Projected from a reference pathway through KEGG orthologs, so not all of it need apply to this organism.

Reactions
* Cephalosporin C => (7R)-7-(5-Carboxy-5-oxopentanoyl)aminocephalosporinate. Cephalosporin C + H2O + Oxygen <=> (7R)-7-(5-Carboxy-5-oxopentanoyl)aminocephalosporinate + Ammonia + Hydrogen peroxide (R07400, EC 1.4.3.3). Catalysed by D-amino-acid oxidase: YALI0F31427g, YALI0F30591g, YALI0E20735g, YALI0F10197g.

Other genes on the map
* YALI0E30833g: YALI0E30833p [K19200]

This pathway is Penicillin and cephalosporin biosynthesis - Yarrowia lipolytica.
KEGG pathway yli00311
Class: Metabolism > Biosynthesis of other secondary metabolites
